A KEGG organism pathway
Organism: Mycoplasmopsis citelli (Prokaryotes > Bacteria > Mycoplasmatota > Mycoplasmopsis)
Projected from a reference pathway through KEGG orthologs, so not all of it need apply to this organism.
Only part of this genome's gene assignments is listed here.

Genes
* secA (NCTC10181_00143): preprotein translocase subunit SecA [K03070; EC 7.4.2.8]
* secG_1 (NCTC10181_00021): preprotein translocase subunit SecE [K03073]
* secG_2 (NCTC10181_00769): preprotein translocase subunit SecG [K03075]
* secY (NCTC10181_00921): preprotein translocase subunit SecY [K03076]
* ffh (NCTC10181_00352): signal recognition particle subunit SRP54 [K03106; EC 3.6.5.4]
* ftsY (NCTC10181_00814): fused signal recognition particle receptor [K03110]
* pstB (NCTC10181_00757): oligopeptide transport system ATP-binding protein [K10823]
* secDF (NCTC10181_00801): SecD/SecF fusion protein [K12257]
* oppB_1 (NCTC10181_00760): oligopeptide transport system permease protein [K15581]
* oppB_2 (NCTC10181_00771): oligopeptide transport system permease protein [K15581]
* gsiA (NCTC10181_00758): oligopeptide transport system ATP-binding protein [K15583]

The pathway described above: Quorum sensing - Mycoplasmopsis citelli
KEGG pathway mcit02024
Class: Cellular Processes > Cellular community - prokaryotes

Quorum sensing (QS) is a regulatory system that allows bacteria to share information about cell density and adjust gene expression accordingly. All QS bacteria produce and release chemical signal molecules called autoinducers (AIs) that increase in concentration as a function of cell density. The most commonly studied AIs belong to one of the following three categories: acylated homoserine lactones, also referred to as AI-1, used by Gram-negative bacteria; peptide signals, used by Gram-positive bacteria; and AI-2, used by both Gram-negative and Gram-positive bacteria. QS can be divided into at least 4 steps: production of AIs by the bacterial cell; release of AIs, either actively or passively, into the surrounding environment; recognition of AIs by specific receptors; and leading to changes in gene regulation once they exceed a threshold concentration. The processes controlled by QS include virulence, competence, conjugation, antibiotic production, motility, sporulation, and biofilm formation.
